Protoheme biosynthesis in Prevotella heparinolytica

Class: Porphyrin-containing compound metabolism. Proteins placed by automatic annotation (unreviewed entries).

Member: coproporphyrinogen III oxidase (coproporphyrin-forming) (EC 1.3.3.15). Genes: hemG (EII33_04850, A0A3P2AB67)
  coproporphyrinogen III + 3 O2 = coproporphyrin III + 3 H2O2 [RHEA:43436]
